RNA processing > organelle machinery > RNA modification
Asparagus officinalis, MapMan bin assignment (PLAZA 5.0)

Identifier: 16.11.3
Parent bin: RNA processing > organelle machinery
Child terms with annotated genes: RNA processing > organelle machinery > RNA modification > tRNA modification (2); RNA processing > organelle machinery > RNA modification > rRNA methylation (1); RNA processing > organelle machinery > RNA modification > C-to-U RNA editing (66); RNA processing > organelle machinery > RNA modification > A-to-I RNA editing (1)

RNA processing > organelle machinery > RNA modification > tRNA modification (2):
evm.TU.AsparagusV1_03.172.V1.1, evm.TU.AsparagusV1_08.1019.V1.1

RNA processing > organelle machinery > RNA modification > rRNA methylation (1):
- evm.TU.AsparagusV1_05.901.V1.1

RNA processing > organelle machinery > RNA modification > C-to-U RNA editing (66):
- evm.TU.AsparagusV1_02.969.V1.1
- evm.TU.AsparagusV1_10.52.V1.1
- evm.TU.AsparagusV1_09.1474.V1.1
- evm.TU.AsparagusV1_02.87.V1.1
- evm.TU.AsparagusV1_05.2923.V1.1
- evm.TU.AsparagusV1_08.3047.V1.1
- evm.TU.AsparagusV1_06.338.V1.1
- evm.TU.AsparagusV1_08.104.V1.1
- evm.TU.AsparagusV1_01.833.V1.1
- evm.TU.AsparagusV1_08.1266.V1.1
- evm.TU.AsparagusV1_07.1742.V1.1
- evm.TU.AsparagusV1_Unassigned.413.V1.1
- evm.TU.AsparagusV1_03.918.V1.1
- evm.TU.AsparagusV1_09.1563.V1.1
- evm.TU.AsparagusV1_08.2632.V1.1
- evm.TU.AsparagusV1_02.796.V1.1
- evm.TU.AsparagusV1_03.1559.V1.1
- evm.TU.AsparagusV1_06.1014.V1.1
- evm.TU.AsparagusV1_10.1378.V1.1
- evm.TU.AsparagusV1_03.1121.V1.1
- evm.TU.AsparagusV1_06.1601.V1.1
- evm.TU.AsparagusV1_08.3338.V1.1
- evm.TU.AsparagusV1_02.1592.V1.1
- evm.TU.AsparagusV1_08.2659.V1.1
- evm.TU.AsparagusV1_08.3279.V1.1
- evm.TU.AsparagusV1_Unassigned.818.V1.1
- evm.TU.AsparagusV1_07.2234.V1.1
- evm.TU.AsparagusV1_08.1880.V1.1
- evm.TU.AsparagusV1_03.159.V1.1
- evm.TU.AsparagusV1_05.184.V1.1
- evm.TU.AsparagusV1_09.1068.V1.1
- evm.TU.AsparagusV1_01.1790.V1.1
- evm.TU.AsparagusV1_07.1413.V1.1
- evm.TU.AsparagusV1_08.2432.V1.1
- evm.TU.AsparagusV1_04.1065.V1.1
- evm.TU.AsparagusV1_10.149.V1.1
- evm.TU.AsparagusV1_08.603.V1.1
- evm.TU.AsparagusV1_04.3474.V1.1
- evm.TU.AsparagusV1_08.3134.V1.1
- evm.TU.AsparagusV1_05.2175.V1.1
- evm.TU.AsparagusV1_05.2761.V1.1
- evm.TU.AsparagusV1_03.113.V1.1
- evm.TU.AsparagusV1_09.248.V1.1
- evm.TU.AsparagusV1_07.3914.V1.1
- evm.TU.AsparagusV1_08.682.V1.1
- evm.TU.AsparagusV1_03.3118.V1.1
- evm.TU.AsparagusV1_04.115.V1.1
- evm.TU.AsparagusV1_08.1043.V1.1
- evm.TU.AsparagusV1_03.3035.V1.1
- evm.TU.AsparagusV1_01.2946.V1.1
- evm.TU.AsparagusV1_04.757.V1.1
- evm.TU.AsparagusV1_06.254.V1.1
- evm.TU.AsparagusV1_03.2089.V1.1
- evm.TU.AsparagusV1_08.1795.V1.1
- evm.TU.AsparagusV1_03.37.V1.1
- evm.TU.AsparagusV1_Unassigned.550.V1.1
- evm.TU.AsparagusV1_08.3105.V1.1
- evm.TU.AsparagusV1_02.1034.V1.1
- evm.TU.AsparagusV1_03.2021.V1.1
- evm.TU.AsparagusV1_07.846.V1.1
- evm.TU.AsparagusV1_02.1598.V1.1
- evm.TU.AsparagusV1_01.3353.V1.1
- evm.TU.AsparagusV1_03.1689.V1.1
- evm.TU.AsparagusV1_03.2497.V1.1
- evm.TU.AsparagusV1_09.269.V1.1
- evm.TU.AsparagusV1_08.3632.V1.1

RNA processing > organelle machinery > RNA modification > A-to-I RNA editing (1):
- evm.TU.AsparagusV1_01.2794.V1.1
